Organism: Streptococcus pneumoniae Taiwan19F-14
Source: SPNE487213Cyc 17.0 (computationally predicted pathway/genome database)

Steps:
1. S-(-)-ureidoglycolate + NAD+ => oxalurate + NADH + H+ (EC 1.1.1)
   no enzyme is linked to this step in the database
2. S-(-)-ureidoglycolate + NAD(P)+ => oxalurate + NAD(P)H + H+ (EC 1.1.1.154)
   no enzyme is linked to this step in the database
3. phosphate + oxalurate => oxamate + carbamoyl-phosphate (EC 2.1.3.5)
   no enzyme is linked to this step in the database
   follows step 1
4. H+ + carbamoyl-phosphate + ADP => ammonia + CO2 + ATP (EC 2.7.2.2)
   enzyme: carbamate kinase, encoded by arcC (SPT_2162); located in cytoplasm

Genes (1): arcC

Pathway name: allantoin degradation IV (anaerobic)

Identifier: PWY0-41
Pathway class: Allantoin Degradation
Evidence: computational
